Butanoate metabolism in Paraliobacillus ryukyuensis Marseille P3391
Subsystem of EMBL GEMs Paraliobacillus ryukyuensis Marseille P3391, a genome-scale metabolic model of Paraliobacillus ryukyuensis Marseille P3391. It holds 6 reactions and 3 genes.
The model file names no subsystems; reactions are grouped by the subsystem or pathway that their identifiers have in BiGG, VMH, KEGG or MetaCyc, so a group may be only a fragment of its pathway.

reaction | equation | compartment | EC | gene rule | PMID
4HBCOAH: 4-hydroxybutanoyl-CoA dehydratase | 4-Hydroxybutanoyl-CoA → H2O + Vinylacetyl-CoA | cytosol | - | - | -
ACTD: Acetoin dehydrogenase | NAD+ + R Acetoin → H+ + NADH + Diacetyl | cytosol | 1.1.1.303 | WP_079710790.1 | -
ACTDa: Acetoin dehydrogenase | NADP+ + R Acetoin → H+ + NADPH + Diacetyl | cytosol | - | WP_079710790.1 | -
BUTKr: Butyrate kinase | ATP + Butyrate (n-C4:0) → ADP + Butanoyl phosphate | cytosol | 2.7.2.7 | - | -
PBUTT: Phosphate butyryltransferase | Butanoyl-CoA + Phosphate ⇌ CoA + Butanoyl phosphate | cytosol | 2.3.1.19 | WP_079710556.1 | -
HCO3E: HCO3 equilibration reaction | CO2 + H2O ⇌ H+ + Bicarbonate | cytosol | 4.2.1.1 | WP_079709060.1 (can also be spontaneous) | -